Pathway: Two-component system - Aequorivita ciconiae
KEGG pathway aev02020
Organism: Aequorivita ciconiae (Prokaryotes > Bacteria > Bacteroidota > Aequorivita)
Projected from a reference pathway through KEGG orthologs, so not all of it need apply to this organism.
Class: Environmental Information Processing > Signal transduction

Interactions and regulation (reference wiring, genes placed by orthology):
- Key: -> activation, -| inhibition, => induced expression, =| repressed expression, --- binding, -+- dissociation, ..> indirect effect, -/- lost interaction, ... state change.
- Orthophosphate is linked to EI546_01020 [phoR]/EI546_08845 [phoR]/EI546_09785 [phoR] (relation type not given)
- EI546_01020 [phoR]/EI546_08845 [phoR]/EI546_09785 [phoR] -> EI546_08850 [phoB1] (phosphorylation)
- EI546_08850 [phoB1] => EI546_08335 [ALP]

Genes:
- EI546_01020: HAMP domain-containing histidine kinase [K07636; EC 2.7.13.3]
- EI546_08845: sensor histidine kinase [K07636; EC 2.7.13.3]
- EI546_09785: HAMP domain-containing histidine kinase [K07636; EC 2.7.13.3]
- EI546_08850: response regulator transcription factor [K07658]
- EI546_08335: alkaline phosphatase [K01077; EC 3.1.3.1]
- EI546_02615: PDZ domain-containing protein [K04771; EC 3.4.21.107]
- EI546_07815: efflux RND transporter periplasmic adaptor subunit [K07798]
- EI546_07810: efflux RND transporter permease subunit [K07787]
- EI546_03080: heme A synthase [K02259; EC 1.17.99.9]
- dnaA (EI546_02575): chromosomal replication initiator protein DnaA [K02313]
- EI546_02760: peptidase M15 [K08641; EC 3.4.13.22]
- EI546_09085: HAMP domain-containing histidine kinase [K13532; EC 2.7.13.3]
- EI546_04300: glutamine synthetase type III [K01915; EC 6.3.1.2]
- EI546_09120: sigma-54-dependent Fis family transcriptional regulator [K07713]
- EI546_07095: acetyl-CoA C-acyltransferase [K00626; EC 2.3.1.9]
- rpoN (EI546_12650): RNA polymerase sigma-54 factor [K03092]
- EI546_04510: glutaminase [K01425; EC 3.5.1.2]
- EI546_02935: c-type cytochrome [K08738]
- EI546_05735: cytochrome oxidase subunit I [K00404; EC 7.1.1.9]
- EI546_05730: c-type cytochrome [K00405]
- ccoN (EI546_05665): cytochrome-c oxidase, cbb3-type subunit I [K15862; EC 7.1.1.9]
- EI546_05660: CcoQ/FixQ family Cbb3-type cytochrome c oxidase assembly chaperone [K00407]
- EI546_05655: c-type cytochrome [K00406]
- EI546_01615: TolC family protein [K12340]
- EI546_08670: TolC family protein [K12340]
- EI546_09425: TolC family protein [K12340]
- EI546_10000: TolC family protein [K12340]
- EI546_12560: TolC family protein [K12340]
- EI546_15365: polysaccharide export protein [K01991]
- EI546_16060: sugar transporter [K01991]
- EI546_02580: low molecular weight phosphotyrosine protein phosphatase [K25307; EC 3.1.3.48]
- EI546_00005: polysaccharide biosynthesis tyrosine autokinase [K16692; EC 2.7.10.3]
- EI546_15370: polysaccharide biosynthesis tyrosine autokinase [K16692; EC 2.7.10.3]
- EI546_06005: UDP-N-acetylglucosamine 2-epimerase (non-hydrolyzing) [K01791; EC 5.1.3.14]
- EI546_05985: UDP-N-acetyl-D-mannosamine dehydrogenase [K02472; EC 1.1.1.336]
- EI546_10085: RNA polymerase sigma-70 factor [K23514]
